TCA cycle in Paraburkholderia kururiensis subsp thiooxydans NBRC 107107
Subsystem of EMBL GEMs Paraburkholderia kururiensis subsp thiooxydans NBRC 107107, a genome-scale metabolic model of Paraburkholderia kururiensis subsp thiooxydans NBRC 107107. It holds 3 reactions and 4 genes.
The model file names no subsystems; reactions are grouped by the subsystem or pathway that their identifiers have in BiGG, VMH, KEGG or MetaCyc, so a group may be only a fragment of its pathway.

- ATP + Bicarbonate + Pyruvate → ADP + H+ + Oxaloacetate + Phosphate in the cytosol. Pyruvate carboxylase (EC 6.4.1.1), encoded by WP_042300430.1.
- Nicotinamide adenine dinucleotide + Dihydrolipoamide → H+ + Nicotinamide adenine dinucleotide - reduced + Lipoamide in the cytosol. Pyruvate dehydrogenase (dihydrolipoamide dehydrogenase) reversible (EC 1.8.1.4), encoded by WP_042299151.1 or WP_042301095.1.
- 2-Oxoglutarate + H+ + Lipoamide ⇌ CO2 + S Succinyldihydrolipoamide in the cytosol. Oxoglutarate dehydrogenase (lipoamide) (EC 1.2.4.2), encoded by WP_042299153.1.